Siroheme biosynthesis in Pedobacter duraquae

Class: Porphyrin-containing compound metabolism. Proteins placed by automatic annotation (unreviewed entries).

Sub-pathway: sirohydrochlorin from precorrin-2
Step 1 of 1: precorrin-2 dehydrogenase (EC 1.3.1.76). Genes: CLV32_1303 (A0A4R6IK64)
  precorrin-2 + NAD(+) = sirohydrochlorin + NADH + 2 H(+) [RHEA:15613]
